L-threonine biosynthesis in Acetobacter orleanensis

Class: Amino-acid biosynthesis. Proteins placed by automatic annotation (unreviewed entries).

Sub-pathway: L-threonine from L-aspartate
Step 1 of 5: aspartate kinase (EC 2.7.2.4). Genes: AOR01nite_01680 (A0A4Y3TFK1)
  L-aspartate + ATP = 4-phospho-L-aspartate + ADP [RHEA:23776]
Step 2 of 5: aspartate-semialdehyde dehydrogenase (EC 1.2.1.11). Genes: asd (AOR01nite_09730, A0A4Y3TJJ4)
  L-aspartate 4-semialdehyde + phosphate + NADP(+) = 4-phospho-L-aspartate + NADPH + H(+) [RHEA:24284]
Step 4 of 5: homoserine kinase (EC 2.7.1.39). Genes: thrB (AOR01nite_13170, A0A4Y3TPC5)
  L-homoserine + ATP = O-phospho-L-homoserine + ADP + H(+) [RHEA:13985]
Step 5 of 5: threonine synthase (EC 4.2.3.1). Genes: AOR01nite_14880 (A0A4Y3TJ49)
  O-phospho-L-homoserine + H2O = L-threonine + phosphate [RHEA:10840]

Not placed at a step:
Other members. Genes: AOR01nite_12720 (A0A4Y3TPQ7)
